Ubiquitin mediated proteolysis - Oxyura jamaicensis (ruddy duck)
KEGG pathway oja04120
Organism: Oxyura jamaicensis (ruddy duck) (Eukaryotes > Animals > Birds > Anseriformes)
The steps and any description are KEGG's general ones. This genome's genes are matched to them by orthology.
Only part of this genome's gene assignments is listed here.
Class: Genetic Information Processing > Folding, sorting and degradation

Genes
UBE2R2 (118156195): ubiquitin-conjugating enzyme E2 R [K02207; EC 2.3.2.23]
CDC34 (118179083): ubiquitin-conjugating enzyme E2 R [K02207; EC 2.3.2.23]
RPS27A (118164080): ubiquitin-small subunit ribosomal protein S27Ae [K02977]
SKP1 (118174011): S-phase kinase-associated protein 1 [K03094]
TRAF6 (118167518): TNF receptor-associated factor 6 [K03175; EC 2.3.2.27]
CUL1 (118161339): cullin 1 [K03347]
ANAPC1 (118164198): anaphase-promoting complex subunit 1 [K03348]
ANAPC2 (118175367): anaphase-promoting complex subunit 2 [K03349]
CDC27 (118178850): anaphase-promoting complex subunit 3 [K03350]
ANAPC5 (118174861): anaphase-promoting complex subunit 5 [K03352]
CDC16 (118161737): anaphase-promoting complex subunit 6 [K03353]
ANAPC7 (118175017): anaphase-promoting complex subunit 7 [K03354]
CDC23 (118173819): anaphase-promoting complex subunit 8 [K03355]
ANAPC10 (118166023): anaphase-promoting complex subunit 10 [K03357]
ANAPC11 (118158059): anaphase-promoting complex subunit 11 [K03358]
CDC26 (118175386): anaphase-promoting complex subunit 12 [K03359]
BTRC (118168782): F-box and WD-40 domain protein 1/11 [K03362]
FBXW11 (118173641): F-box and WD-40 domain protein 1/11 [K03362]
CDC20 (118170495): cell division cycle 20, cofactor of APC complex [K03363]
FZR1 (118179190): cell division cycle 20-like protein 1, cofactor of APC complex [K03364]
CUL3 (118171447): cullin 3 [K03869]
VHL (118173133): von Hippel-Lindau disease tumor supressor [K03871]
ELOC (118161487): elongin-C [K03872]
SKP2 (118155853): F-box and leucine-rich repeat protein 1 (S-phase kinase-associated protein 2) [K03875]
SIAH1 (118172828): E3 ubiquitin-protein ligase SIAH1 [K04506; EC 2.3.2.27]
UBE2L3 (118174811): ubiquitin-conjugating enzyme E2 L3 [K04552; EC 2.3.2.23]
UBE2J2 (118177140): ubiquitin-conjugating enzyme E2 J2 [K04554; EC 2.3.2.23]
PRKN (118165313): parkin [K04556; EC 2.3.2.31]
UBE2K (118167035): ubiquitin-conjugating enzyme (huntingtin interacting protein 2) [K04649; EC 2.3.2.23]
SOCS1 (118174351): suppressor of cytokine signaling 1 [K04694]
SOCS3 (118158039): suppressor of cytokine signaling 3 [K04696]
PIAS1 (118172033): E3 SUMO-protein ligase PIAS1 [K04706; EC 2.3.2.-]
CBL (118177899): E3 ubiquitin-protein ligase CBL [K04707; EC 2.3.2.27]
XIAP (118166255): E3 ubiquitin-protein ligase XIAP [K04725; EC 2.3.2.27]
WWP2 (118172934): NEDD4-like E3 ubiquitin-protein ligase WWP2 [K05630; EC 2.3.2.26]
ITCH (118176503): E3 ubiquitin-protein ligase Itchy [K05632; EC 2.3.2.26]
MDM2 (118171089): E3 ubiquitin-protein ligase Mdm2 [K06643; EC 2.3.2.27]
UBE2C (118158141): ubiquitin-conjugating enzyme E2 C [K06688; EC 2.3.2.23]
UBE2D3 (118167103): ubiquitin-conjugating enzyme E2 D [K06689; EC 2.3.2.23]
UBE2D1 (118169135): ubiquitin-conjugating enzyme E2 D [K06689; EC 2.3.2.23]
UBE2D2 (118173686): ubiquitin-conjugating enzyme E2 D [K06689; EC 2.3.2.23]
MID1 (118175305): midline 1 [K08285; EC 2.3.2.27]
UBC (118174948): ubiquitin B/C [K08770]
STUB1 (118157919): STIP1 homology and U-box containing protein 1 [K09561; EC 2.3.2.27]
118172297: E3 SUMO-protein ligase PML [K10054; EC 2.3.2.-]
FBXO2 (118177078): F-box protein 2 [K10099]
DDB2 (118168673): DNA damage-binding protein 2 [K10140]
COP1 (118170814): E3 ubiquitin-protein ligase RFWD2 [K10143; EC 2.3.2.27]
RCHY1 (118165987): RING finger and CHY zinc finger domain-containing protein 1 [K10144; EC 2.3.2.27]
FBXW7 (118165594): F-box and WD-40 domain protein 7 [K10260]
FBXW8 (118174814): F-box and WD-40 domain protein 8 [K10264]
DET1 (118172102): de-etiolated-1 [K10571]
UBE2I (118174216): ubiquitin-conjugating enzyme E2 I [K10577]
UBE2N (118173030): ubiquitin-conjugating enzyme E2 N [K10580; EC 2.3.2.23]
UBE2Z (118178855): ubiquitin-conjugating enzyme E2 Z [K10585; EC 2.3.2.23]
BIRC6 (118164712): baculoviral IAP repeat-containing protein 6 (apollon) [K10586; EC 2.3.2.23]
UBE3A (118160575): ubiquitin-protein ligase E3 A [K10587; EC 2.3.2.26]
UBE3B (118174651): ubiquitin-protein ligase E3 B [K10588; EC 2.3.2.26]
UBE3C (118161384): ubiquitin-protein ligase E3 C [K10589; EC 2.3.2.26]
TRIP12 (118171206): E3 ubiquitin-protein ligase TRIP12 [K10590; EC 2.3.2.26]
NEDD4 (118172080): E3 ubiquitin-protein ligase NEDD4 [K10591; EC 2.3.2.26]
UBR5 (118161444): E3 ubiquitin-protein ligase EDD1 [K10593; EC 2.3.2.26]
HERC2 (118160415): E3 ubiquitin-protein ligase HERC2 [K10595; EC 2.3.2.26]
UBE4B (118177179): ubiquitin conjugation factor E4 B [K10597; EC 2.3.2.27]
PRPF19 (118167340): pre-mRNA-processing factor 19 [K10599; EC 2.3.2.27]
SYVN1 (118159770): E3 ubiquitin-protein ligase synoviolin [K10601; EC 2.3.2.27]
MGRN1 (118174202): E3 ubiquitin-protein ligase MGRN1 [K10604; EC 2.3.2.27]
FANCL (118164208): E3 ubiquitin-protein ligase FANCL [K10606; EC 2.3.2.27]
TRIM32 (118175619): tripartite motif-containing protein 32 [K10607; EC 2.3.2.27]
TRIM37 (118176388): tripartite motif-containing protein 37 [K10608; EC 2.3.2.27]
CUL4A (118161928): cullin 4 [K10609]
CUL4B (118165462): cullin 4 [K10609]
DDB1 (118167325): DNA damage-binding protein 1 [K10610]
CUL5 (118167621): cullin 5 [K10612]
UBA3 (118173304): NEDD8-activating enzyme E1 [K10686; EC 6.2.1.64]
ANAPC13 (118171418): anaphase-promoting complex subunit 13 [K12456]
NEDD4L (118156223): E3 ubiquitin-protein ligase NEDD4-like [K13305; EC 2.3.2.26]
118167957: baculoviral IAP repeat-containing protein 2/3 [K16060]
BIRC7 (118176609): baculoviral IAP repeat-containing protein 7/8 [K16061]
PIAS2 (118156543): E3 SUMO-protein ligase PIAS2 [K16063; EC 2.3.2.-]
PIAS4 (118179139): E3 SUMO-protein ligase PIAS4 [K16065; EC 2.3.2.27]
118161537: ubiquitin-conjugating enzyme E2 E [K20217; EC 2.3.2.23]
UBE2E3 (118169859): ubiquitin-conjugating enzyme E2 E [K20217; EC 2.3.2.23]
ANAPC15 (118159271): anaphase-promoting complex subunit 15 [K25228]
